Coenzyme A biosynthesis in Salsuginibacillus halophilus

Class: Cofactor biosynthesis. Proteins placed by automatic annotation (unreviewed entries).

Sub-pathway: CoA from (R)-pantothenate
Step 1 of 5: pantothenate kinase (EC 2.7.1.33). Genes: coaX (B0H94_11749, A0A2P8H7U7)
  (R)-pantothenate + ATP = (R)-4'-phosphopantothenate + ADP + H(+) [RHEA:16373]
Step 3 of 5: phosphopantothenoylcysteine decarboxylase (EC 4.1.1.36); phosphopantothenate--cysteine ligase (CTP) (EC 6.3.2.5). Genes: coaBC (B0H94_10148, A0A2P8HY29)
  N-[(R)-4-phosphopantothenoyl]-L-cysteine + H(+) = (R)-4'-phosphopantetheine + CO2 [RHEA:16793]
  (R)-4'-phosphopantothenate + L-cysteine + CTP = N-[(R)-4-phosphopantothenoyl]-L-cysteine + CMP + diphosphate + H(+) [RHEA:19397]
Step 4 of 5: pantetheine-phosphate adenylyltransferase (EC 2.7.7.3). Genes: coaD (B0H94_10266, A0A2P8HX38)
  (R)-4'-phosphopantetheine + ATP + H(+) = 3'-dephospho-CoA + diphosphate [RHEA:19801]
Step 5 of 5: dephospho-CoA kinase (EC 2.7.1.24). Genes: coaE (B0H94_109125, A0A2P8HCU7)
  3'-dephospho-CoA + ATP = ADP + CoA + H(+) [RHEA:18245]
